UDP-alpha-D-xylose biosynthesis in Anabaena cylindrica PCC 7122

Class: Nucleotide-sugar biosynthesis. Proteins placed by automatic annotation (unreviewed entries).

Other members. Genes: Anacy_3766 (K9ZKR5)
